DTTP biosynthesis in Tepidimonas taiwanensis

Class: Pyrimidine metabolism. Proteins placed by automatic annotation (unreviewed entries).

Member: thymidylate synthase (EC 2.1.1.45). Genes: thyA (Ttaiw_00739, A0A554XBH2)
  dUMP + (6R)-5,10-methylene-5,6,7,8-tetrahydrofolate = 7,8-dihydrofolate + dTMP [RHEA:12104]
